Pathway: Autophagy - other - Styela clava (leathery sea squirt)
KEGG pathway sclv04136
Organism: Styela clava (leathery sea squirt) (Eukaryotes > Animals > other Chordates > Tunicates)
Genes are placed on KEGG's reference pathway by orthology. The organism may not use every step.
Class: Cellular Processes > Transport and catabolism

Interactions and regulation (reference wiring, genes placed by orthology):
- 120340724 [RAPTOR] binds 120344265 [MTOR].
- 120344265 [MTOR] binds 120340443 [MLST8].
- The complex of 120340724 [RAPTOR] + 120344265 [MTOR] + 120340443 [MLST8] inhibits the complex of 120345538 [ULK2] + 120343484 [ATG13] + 120332356 [ATG101] by phosphorylation.
- The complex of 120340724 [RAPTOR] + 120344265 [MTOR] + 120340443 [MLST8] activates 120332531 [IGBP1].
- 120332531 [IGBP1] activates 120327841 [PPP2C].
- 120327841 [PPP2C] inhibits the complex of 120345538 [ULK2] + 120343484 [ATG13] + 120332356 [ATG101] by dephosphorylation.
- 120345538 [ULK2] activates 120343484 [ATG13].
- 120343484 [ATG13] binds 120332356 [ATG101].
- 120339466 [PIK3C3] activates 1-Phosphatidyl-D-myo-inositol by phosphorylation.
- 120346206 [ATG16L1] binds 120340163 [ATG5].
- The complex of 120346206 [ATG16L1] + 120340163 [ATG5] indirectly activates 120327637 [GABARAP]/120340942 [GABARAP].
- The complex of 120346206 [ATG16L1] + 120340163 [ATG5] activates 120339620 [ATG3].
- 120339620 [ATG3] activates 120327637 [GABARAP]/120340942 [GABARAP].
- 120335577 [ATG4] activates 120327637 [GABARAP]/120340942 [GABARAP].
- 120335577 [ATG4] inhibits the complex of 120327637 [GABARAP]/120340942 [GABARAP] + Phosphatidylethanolamine.
- 120340986 [ATG7] activates 120327637 [GABARAP]/120340942 [GABARAP].

Genes:
- 120340724: regulatory-associated protein of mTOR-like [K07204]
- 120344265: serine/threonine-protein kinase mTOR-like [K07203; EC 2.7.11.1]
- 120340443: target of rapamycin complex subunit lst8-like [K08266]
- 120345538: serine/threonine-protein kinase unc-51-like [K08269; EC 2.7.11.1]
- 120343484: autophagy-related protein 13-like [K08331]
- 120332356: autophagy-related protein 101-like [K19730]
- 120332531: immunoglobulin-binding protein 1-like [K17606]
- 120327841: serine/threonine-protein phosphatase 2A catalytic subunit beta isoform [K04382; EC 3.1.3.16]
- 120332308: autophagy-related protein 9A-like [K17907]
- 120338336: autophagy-related protein 2 homolog A-like [K17906]
- 120335591: WD repeat domain phosphoinositide-interacting protein 2-like [K17908]
- 120346170: WD repeat domain phosphoinositide-interacting protein 2-like [K17908]
- 120346383: WD repeat domain phosphoinositide-interacting protein 2-like [K17908]
- 120344993: beclin-1-like [K08334]
- 120339466: phosphatidylinositol 3-kinase catalytic subunit type 3-like isoform X1 [K00914; EC 2.7.1.137]
- 120340981: phosphoinositide 3-kinase regulatory subunit 4-like [K08333; EC 2.7.11.1]
- 120340163: autophagy protein 5-like [K08339]
- 120346206: autophagy-related protein 16-1-like [K17890]
- 120340986: ubiquitin-like modifier-activating enzyme ATG7 [K08337]
- 120326182: ubiquitin-like-conjugating enzyme ATG10 [K17888]
- 120339620: ubiquitin-like-conjugating enzyme ATG3 [K08343]
- 120327637: gamma-aminobutyric acid receptor-associated protein [K08341]
- 120340942: gamma-aminobutyric acid receptor-associated protein-like 2 [K08341]
- 120335577: cysteine protease ATG4B-like [K08342; EC 3.4.22.-]
